# Protein homeostasis > ubiquitin-proteasome system > N-degron pathways > Pro/N-degron pathway > GID ubiquitination complex > ubiquitin ligase component GID2

Organism: Trifolium pratense
Source: MapMan bin assignment (PLAZA 5.0)

Genes assigned to this bin (2):
- TPR.G15261
- TPR.G32654

Identifier: 19.2.1.3.1.2
Parent bin: Protein homeostasis > ubiquitin-proteasome system > N-degron pathways > Pro/N-degron pathway > GID ubiquitination complex
